Organism: Algoriphagus faecimaris. Proteins placed by automatic annotation (unreviewed entries).

Sub-pathway: pyridoxine 5'-phosphate from D-erythrose 4-phosphate
Step 5 of 5: pyridoxine 5'-phosphate synthase (EC 2.6.99.2). Genes: pdxJ (SAMN04488104_10469, A0A1G6WQC7)
  3-amino-2-oxopropyl phosphate + 1-deoxy-D-xylulose 5-phosphate = pyridoxine 5'-phosphate + phosphate + 2 H2O + H(+) [RHEA:15265]

Pathway: pyridoxine 5'-phosphate biosynthesis (cofactor biosynthesis) in Algoriphagus faecimaris.
